Secondary metabolism > phenolics > flavonoid biosynthesis > polyketide/acetate pathway > enoyl-CoA hydratase (ECH)
Eucalyptus grandis, MapMan bin assignment (PLAZA 5.0)

Identifier: 9.2.2.1.1
Parent bin: Secondary metabolism > phenolics > flavonoid biosynthesis > polyketide/acetate pathway

Genes assigned to this bin (1):
- LOC104425051 (3-hydroxyisobutyryl-CoA hydrolase-like protein 5)
